Propanoate degradation in Planktothrix rubescens CCAP 1459/22

Class: Organic acid metabolism. Proteins placed by automatic annotation (unreviewed entries).

Member: aconitate hydratase (EC 4.2.1.3); 2-methylisocitrate dehydratase (EC 4.2.1.99). Genes: acnB (PLAN_120133, A0A6J7ZGD0)
  citrate = D-threo-isocitrate [RHEA:10336]
  (2S,3R)-3-hydroxybutane-1,2,3-tricarboxylate = 2-methyl-cis-aconitate + H2O [RHEA:17941]
